(S)-3-hydroxy-3-methylglutaryl-CoA degradation in Aspergillus flavus NRRL3357

Class: Metabolic intermediate metabolism. Proteins placed by automatic annotation (unreviewed entries).

Sub-pathway: acetoacetate from (S)-3-hydroxy-3-methylglutaryl-CoA
Step 1 of 1: hydroxymethylglutaryl-CoA lyase (EC 4.1.3.4). Genes: F9C07_2064982 (A0A7U2MMQ3), F9C07_8506 (A0A7U2N204)
  (3S)-3-hydroxy-3-methylglutaryl-CoA = acetoacetate + acetyl-CoA [RHEA:24404]
